PlantSEED subsystem: Trehalose  metabolism

Organism: Theobroma cacao. PlantSEED functional roles with their genes and reactions; genes were assigned by protein similarity to curated Arabidopsis enzymes.

Hexokinase (EC 2.7.1.1)
  genes: Thecc1EG040795t1, Thecc1EG037776t1, Thecc1EG028902t1
  ATP + beta-D-Glucose <=> ADP + H+ + beta-D-Glucose 6-phosphate
  ATP + MANNOSE <=> ADP + H+ + D-mannose-6-phosphate
  ATP + alpha-D-Galactose <=> ADP + H+ + D-Galactose 1-phosphate
  ATP + alpha-D-Glucose <=> ADP + H+ + alpha-D-Glucose 6-phosphate
  ATP + beta-D-Fructose <=> ADP + H+ + beta-D-Fructose 6-phosphate
Alpha,alpha-trehalose-phosphate synthase [UDP-forming] (EC 2.4.1.15)
  genes: Thecc1EG038599t1, Thecc1EG016556t1, Thecc1EG029642t1, Thecc1EG011284t1, Thecc1EG012026t1, Thecc1EG010274t1, Thecc1EG029592t1, Thecc1EG032130t1
  UDP-glucose + alpha-D-Glucose 6-phosphate <=> UDP + H+ + Trehalose 6-phosphate
Trehalose-6-phosphate phosphatase (EC 3.1.3.12)
  genes: Thecc1EG038599t1, Thecc1EG016556t1, Thecc1EG029642t1, Thecc1EG011284t1, Thecc1EG012026t1, Thecc1EG010274t1, Thecc1EG001144t1, Thecc1EG014935t1, Thecc1EG015361t1, Thecc1EG016022t1, Thecc1EG034935t1
  H2O + Trehalose 6-phosphate <=> Phosphate + TRHL
Trehalase (EC 3.2.1.28)
  genes: Thecc1EG016541t1, Thecc1EG016527t1, Thecc1EG016539t1, Thecc1EG016537t1
  H2O + TRHL <=> 2 beta-D-Glucose

Class: Carbohydrates

MetaCyc pathways covered: trehalose degradation II (cytosolic); trehalose biosynthesis I